flavonoid biosynthesis

Organism: Zea mays B97
Source: MaizeGDB_E2P2_B97 E2P2 pathway table (computationally predicted pathway/genome database)

Steps:
1. 4-coumarate + coenzyme A + ATP => (E)-4-coumaroyl-CoA + AMP + diphosphate (EC 6.2.1.12; 4-COUMARATE--COA-LIGASE-RXN)
   enzyme: 4-coumarate--CoA ligase, encoded by Zm00018ab002530, Zm00018ab004510, Zm00018ab042760, Zm00018ab051490, Zm00018ab184630, Zm00018ab195270, Zm00018ab242980, Zm00018ab312860, Zm00018ab407540, Zm00018ab422200
2. 3 H+ + (E)-4-coumaroyl-CoA + 3 malonyl-CoA => naringenin chalcone + 3 CO2 + 4 coenzyme A (EC 2.3.1.74; NARINGENIN-CHALCONE-SYNTHASE-RXN)
   enzyme: chalcone synthase, encoded by Zm00018ab047980, Zm00018ab116320, Zm00018ab119170, Zm00018ab205690, Zm00018ab207650, Zm00018ab230100
3. naringenin chalcone => (2S)-naringenin (EC 5.5.1.6; APIGNAR-RXN)
   enzyme: chalcone isomerase, encoded by Zm00018ab064760, Zm00018ab110210, Zm00018ab167510, Zm00018ab169330, Zm00018ab200590, Zm00018ab220060, Zm00018ab248340, Zm00018ab267930, Zm00018ab391440
4. (2S)-naringenin + 2-oxoglutarate + dioxygen => (+)-dihydrokaempferol + succinate + CO2 (EC 1.14.11.9; NARINGENIN-3-DIOXYGENASE-RXN)
   enzyme: flavanone 3-dioxygenase, encoded by Zm00018ab001790, Zm00018ab023030, Zm00018ab040990, Zm00018ab043750, Zm00018ab053930, Zm00018ab069140, Zm00018ab069150, Zm00018ab069450, Zm00018ab075070, Zm00018ab168530, Zm00018ab182050, Zm00018ab208420, Zm00018ab208430, Zm00018ab453310, Zm00018ab455510, Zm00018ab455520, Zm00018ab455530
5. 4 H+ + (E)-4-coumaroyl-CoA + 3 malonyl-CoA + NADPH => isoliquiritigenin + 4 coenzyme A + 3 CO2 + NADP+ + H2O (EC 2.3.1.170; RXN-3142)
   no enzyme is linked to this step in the database
   follows step 1

Genes (42): Zm00018ab002530, Zm00018ab004510, Zm00018ab042760, Zm00018ab051490, Zm00018ab184630, Zm00018ab195270, Zm00018ab242980, Zm00018ab312860, Zm00018ab407540, Zm00018ab422200, Zm00018ab047980, Zm00018ab116320, Zm00018ab119170, Zm00018ab205690, Zm00018ab207650, Zm00018ab230100, Zm00018ab064760, Zm00018ab110210, Zm00018ab167510, Zm00018ab169330, Zm00018ab200590, Zm00018ab220060, Zm00018ab248340, Zm00018ab267930, Zm00018ab391440, Zm00018ab001790, Zm00018ab023030, Zm00018ab040990, Zm00018ab043750, Zm00018ab053930, Zm00018ab069140, Zm00018ab069150, Zm00018ab069450, Zm00018ab075070, Zm00018ab168530, Zm00018ab182050, Zm00018ab208420, Zm00018ab208430, Zm00018ab453310, Zm00018ab455510, Zm00018ab455520, Zm00018ab455530

Identifier: PWY1F-FLAVSYN
Synonyms: flavonoid biosynthesis
Pathway class: Flavonoid Biosynthesis
Linked pathways: 4-coumarate -> phenylpropanoid biosynthesis, initial reactions; (+)-dihydrokaempferol -> flavonol biosynthesis -> leucopelargonidin and leucocyanidin biosynthesis
Evidence in the reference record: experimental
References: PMID 10536025

Summary (from the reference record of this pathway):
Flavonoids are secondary metabolites formed from phenylpropanoid and fatty acid derivatives and have important functions, acting as UV-B protectors [PMID 11724379], attractors of pollinators and seed dispersers, insect feeding attractors, anti-feedants, signal molecules in legume-rhizobium bacteria interactions [PMID 3738520], and fungicides. Flavonoids have also received a lot of attention due to their effect of human health. In some plant species, flavonoids are required for fertility, but this is not the case in Arabidopsis [PMID 8672888]. Biosynthesis is thought to occur in the cytoplasm through enzymes that are associated with the endoplasmatic reticulum membranes [PMID 3321063] where the enzymes form a large, macromolecular complex [PMID 10536025]. The structure of the major flavonoids in Arabidopsis have recently been described [PMID 10514319]. Under greenhouse conditions, only kaempferol glycosides accumulate in Arabidopsis. With higher UV exposure, quercetin metabolites can be detected as well [PMID 10514319]. Most flavonoids accumulate in the vacuole, the cuticular wax and in the cell wall [PMID 10975502]. Flavonoids constitute a relatively diverse family of aromatic molecules that are derived from Phenylalanine and malonyl-coenzyme A (CoA; via the fatty acidic pathway). [PMID 11402179] There are six major subgroups found in most higher plants: the chalcones, flavones, flavonols, flavandiols, anthocyanins, and condensed tannins (proanthocyanidins); a seventh group, the aurones, are not ubiquitos. Isoflavonoids are found mostly in legumes but also in a small number of non-legume plants and another specialized form of flavonoids, the phlobaphenes (monomers: 3-deoxyanthocyanins), have been detected in only a few species so far. Stilbenes, closely related to flavonoids, are synthesized by yet another group of unrelated species.
